L-isoleucine biosynthesis in Nadsonia fulvescens var. elongata DSM 6958

Class: Amino-acid biosynthesis. Proteins placed by automatic annotation (unreviewed entries).

Sub-pathway: 2-oxobutanoate from L-threonine
Step 1 of 1: threonine ammonia-lyase (EC 4.3.1.19). Genes: NADFUDRAFT_46419 (A0A1E3PK31)
  L-threonine = 2-oxobutanoate + NH4(+) [RHEA:22108]

Sub-pathway: L-isoleucine from 2-oxobutanoate
Step 1 of 4: acetolactate synthase (EC 2.2.1.6). Genes: NADFUDRAFT_48073 (A0A1E3PEA0)
  2 pyruvate + H(+) = (2S)-2-acetolactate + CO2 [RHEA:25249]
Step 2 of 4: ketol-acid reductoisomerase (NADP(+)) (EC 1.1.1.86); ketol-acid reductoisomerase [NAD(P)(+)] (EC 1.1.1.383). Genes: NADFUDRAFT_83492 (A0A1E3PH12)
  (2R)-2,3-dihydroxy-3-methylbutanoate + NADP(+) = (2S)-2-acetolactate + NADPH + H(+) [RHEA:22068]
  (2R,3R)-2,3-dihydroxy-3-methylpentanoate + NADP(+) = (S)-2-ethyl-2-hydroxy-3-oxobutanoate + NADPH + H(+) [RHEA:13493]
Step 3 of 4: dihydroxy-acid dehydratase (EC 4.2.1.9). Genes: NADFUDRAFT_47535 (A0A1E3PFY4)
  (2R,3R)-2,3-dihydroxy-3-methylpentanoate = (S)-3-methyl-2-oxopentanoate + H2O [RHEA:27694]
  (2R)-2,3-dihydroxy-3-methylbutanoate = 3-methyl-2-oxobutanoate + H2O [RHEA:24809]

Not placed at a step:
Other members. Genes: NADFUDRAFT_47742 (A0A1E3PF12)
